Organism: Carica papaya
Source: MapMan bin assignment (PLAZA 5.0)

Genes assigned to this bin (1):
- Cpa.g.sc541.1

MapMan bin: Cytoskeleton organisation > microtubular network > microtubule Tubulin heterodimer formation > Augmin gamma-Tubulin Ring Complex recruiting complex > component AUG5
Identifier: 20.1.2.2.5
Parent bin: Cytoskeleton organisation > microtubular network > microtubule Tubulin heterodimer formation > Augmin gamma-Tubulin Ring Complex recruiting complex
